Tetrahydrofolate interconversion in Tetradesmus obliquus

Class: One-carbon metabolism. Proteins placed by automatic annotation (unreviewed entries).

Member: glycine hydroxymethyltransferase (EC 2.1.2.1). Genes: BQ4739_LOCUS7348 (A0A383VQ97), BQ4739_LOCUS11128 (A0A383W1I8)
  (6R)-5,10-methylene-5,6,7,8-tetrahydrofolate + glycine + H2O = (6S)-5,6,7,8-tetrahydrofolate + L-serine [RHEA:15481]
Other members. Genes: BQ4739_LOCUS5710 (A0A383VIC5)
